Pyruvate metabolism - Sporomusa rhizae
KEGG pathway srha00620
Organism: Sporomusa rhizae (Prokaryotes > Bacteria > other Bacillota > Sporomusa)
Derived from the reference map by orthology, which does not show that the pathway is active here.
Only part of this genome's gene assignments is listed here.
Class: Metabolism > Carbohydrate metabolism

Reactions:
- Acetyl-CoA <=> Acetyl phosphate. Acetyl-CoA + Orthophosphate <=> CoA + Acetyl phosphate (R00230, EC 2.3.1.8). Catalysed by putative phosphotransacetylase: pduL_2 (SRRS_46870).
